Spermidine biosynthesis in Neomoorella glycerini

Class: Amine and polyamine biosynthesis. Proteins placed by automatic annotation (unreviewed entries).

Sub-pathway: spermidine from putrescine
Step 1 of 1: spermidine synthase (EC 2.5.1.16). Genes: speE (MGLY_02400, A0A6I5ZM04)
  S-adenosyl 3-(methylsulfanyl)propylamine + putrescine = S-methyl-5'-thioadenosine + spermidine + H(+) [RHEA:12721]
